Gluconeogenesis in Winogradskyella pacifica

Class: Carbohydrate biosynthesis. Proteins placed by automatic annotation (unreviewed entries).

Member: pyruvate, water dikinase (EC 2.7.9.2). Genes: DFQ09_11125 (A0A3D9LKA7)
  pyruvate + ATP + H2O = phosphoenolpyruvate + AMP + phosphate + 2 H(+) [RHEA:11364]
Member: glucose-6-phosphate isomerase (EC 5.3.1.9). Genes: pgi (DFQ09_101629, A0A3D9N932)
  alpha-D-glucose 6-phosphate = beta-D-fructose 6-phosphate [RHEA:11816]
Member: triose-phosphate isomerase (EC 5.3.1.1). Genes: tpiA (DFQ09_101107, A0A3D9N3B1)
  D-glyceraldehyde 3-phosphate = dihydroxyacetone phosphate [RHEA:18585]
Member: phosphoenolpyruvate carboxykinase (ATP) (EC 4.1.1.49). Genes: pckA (DFQ09_103383, A0A3D9N0L3), pckA (DFQ09_101569, A0A3D9N6G4)
  oxaloacetate + ATP = phosphoenolpyruvate + ADP + CO2 [RHEA:18617]
Member: pyruvate carboxylase (EC 6.4.1.1). Genes: DFQ09_104124 (A0A3D9N322)
  hydrogencarbonate + pyruvate + ATP = oxaloacetate + ADP + phosphate + H(+) [RHEA:20844]
